A KEGG organism pathway
Organism: Shewanella frigidimarina (Prokaryotes > Bacteria > other Gammaproteobacteria > Shewanella)
Derived from the reference map by orthology, which does not show that the pathway is active here.

Reactions:
  O-1-Alk-1-enyl-2-acyl-sn-glycero-3-phosphoethanolamine => 1-(1-Alkenyl)-sn-glycero-3-phosphoethanolamine. O-1-Alk-1-enyl-2-acyl-sn-glycero-3-phosphoethanolamine + H2O <=> 1-(1-Alkenyl)-sn-glycero-3-phosphoethanolamine + Carboxylate (R07379, EC 3.1.1.4). Catalysed by phospholipase A1/A2: Sfri_3189.
  1-Radyl-2-acyl-sn-glycero-3-phosphocholine => 1-Organyl-2-lyso-sn-glycero-3-phosphocholine. 1-Radyl-2-acyl-sn-glycero-3-phosphocholine + H2O <=> 1-Organyl-2-lyso-sn-glycero-3-phosphocholine + Carboxylate (R07387, EC 3.1.1.4). Catalysed by phospholipase A1/A2: Sfri_3189.

This pathway is Ether lipid metabolism - Shewanella frigidimarina.
KEGG pathway sfr00565
Class: Metabolism > Lipid metabolism
